One subsystem of 206043.3 (emmamglass/ProbioticsAndWomensHealth), a genome-scale metabolic model of Actinomyces oricola: 13 reactions and 17 genes.
The model file names no subsystems; reactions are grouped by the subsystem or pathway that their identifiers have in BiGG, VMH, KEGG or MetaCyc, so a group may be only a fragment of its pathway.
Identifiers like aaci:ASQ49_13915 are KEGG genes, often of other species, which seem to stand in for this genome's matching genes.

1. Complex_II, EC 1.3.5.1
   Succinate + Q <=> Fumarate + QH2  (cytosol)
   Genes: aaci:ASQ49_13915 or asla:NCTC11923_02655 or caba:SBC2_75270 or aos:AXE84_01890 or actc:CHIBA101_0641 or actz:CWT12_03005 or ane:AN27039_0248

2. Fumarate Hydratase, EC 4.2.1.2
   L-Malate <=> H2O + Fumarate  (cytosol)
   Genes: ccv:CCV52592_0433 or actc:CHIBA101_0855

3. Malate Dehydrogenase (Nad), EC 1.1.1.299, 1.1.1.37
   NAD + L-Malate <=> NADH + Oxaloacetate + H+  (cytosol)
   Genes: actc:CHIBA101_0785

4. Citrate Synthase, EC 2.3.3.1, 2.3.3.16, 2.3.3.3
   H2O + Acetyl-CoA + Oxaloacetate => CoA + H+ + Citrate  (cytosol)
   Genes: asla:NCTC11923_02661

5. Aconitate Hydratase, EC 4.2.1.3, 4.2.1.4
   Citrate <=> H2O + cis-Aconitate  (cytosol)
   Genes: air:NCTC12972_00952

6. Aconitate Hydratase, Cytoplasmic, Putative / Citrate Hydro-Lyase/Aconitase, Putative, EC 4.2.1.3
   cis-Aconitate + H2O <=> Isocitrate  (cytosol)
   Genes: air:NCTC12972_00952

7. Isocitrate:Nadp+ Oxidoreductase, EC 1.1.1.42
   Isocitrate + NADP <=> NADPH + H+ + Oxalosuccinate  (cytosol)
   Genes: avc:NCTC10951_01410

8. IDH (ambiguous), EC 1.1.1.42, 4.1.1.-
   Oxalosuccinate + H+ => CO2 + 2-Oxoglutarate  (cytosol)
   Genes: avc:NCTC10951_01410

9. 2-Oxoglutarate Dehydrogenase E1 Component, Putative / Oxoglutarate Decarboxylase, Putative / Alpha-Ketoglutaric Dehydrogenase, Putative, EC 1.2.4.2
   2-Oxoglutarate + TPP + H+ => 3-Carboxy-1-hydroxypropyl-ThPP + CO2  (cytosol)
   Genes: avc:NCTC10951_01404

10. 2-oxoglutarate dehydrogenase E1 component, putative / oxoglutarate decarboxylase, putative / alpha-ketoglutaric dehydrogenase, putative, EC 1.2.4.2
   Enzyme N6-(lipoyl)lysine + 3-Carboxy-1-hydroxypropyl-ThPP <=> S-Succinyldihydrolipoamide-E + TPP  (cytosol)
   Genes: avc:NCTC10951_01404

11. 2-oxoacid dehydrogenase family protein, EC 2.3.1.61
   Dihydrolipoamide-E + Succinyl-CoA <=> S-Succinyldihydrolipoamide-E + CoA  (cytosol)
   Genes: aos:AXE84_10450

12. Atp-Citrate (Pro-S-)-Lyase, EC 2.3.3.8
   ATP + CoA + Citrate <=> ADP + Phosphate + Acetyl-CoA + Oxaloacetate  (cytosol)

13. Succinate Thiokinase, EC 6.2.1.5
   ATP + CoA + Succinate <=> ADP + Phosphate + Succinyl-CoA  (cytosol)
   Genes: aos:AXE84_08460 or aos:AXE84_08465

Subsystem: Citrate cycle (TCA cycle)